Organism: Oryza meridionalis

Inferred computationally, by protein orthology, from the curated rice pathway; names of forms and residue numbers follow that pathway's proteins.

Steps:

Step 1: (+)-abscisic acid 8'-hydroxylase
Equation: ABA + NADPH + H+ + O2 => 8'-hydroxyabscisate + NADP+ + H2O
Location: cytosol
Catalyst: (+)-abscisic acid 8'-hydroxylase, (+)-abscisic acid 8'-hydroxylase activity (EC 1.14.14.137)
Where:
  ABA = (+)-abscisate
  (+)-abscisic acid 8'-hydroxylase = any of OMERI02G28230, OMERI09G10170

Participating genes (2): OMERI02G28230, OMERI09G10170

Pathway: Phaseic acid biosynthesis
Plant Reactome R-OME-1119609; GO: phaseic acid biosynthetic process (GO:0010379)

Part of: Secondary metabolism